Tricarboxylic acid cycle in Lichtheimia corymbifera JMRC:FSU:9682

Class: Carbohydrate metabolism. Proteins placed by automatic annotation (unreviewed entries).

Sub-pathway: succinate from succinyl-CoA (ligase route)
Step 1 of 1: succinate--CoA ligase (ADP-forming) (EC 6.2.1.5). Genes: LCOR_03770.1 (A0A068RQ04), LCOR_05098.1 (A0A068RVY8), LCOR_05930.1 (A0A068S0E9)
  succinate + ATP + CoA = succinyl-CoA + ADP + phosphate [RHEA:17661]

Sub-pathway: fumarate from succinate (eukaryal route)
Step 1 of 1: succinate dehydrogenase (EC 1.3.5.1). Genes: LCOR_00046.1 (A0A068RDP6), LCOR_04580.1 (A0A068RT59), LCOR_08629.1 (A0A068S6U6), LCOR_08726.1 (A0A068S7N5), LCOR_11713.1 (A0A068SHZ4)
  a quinone + succinate = fumarate + a quinol [RHEA:40523]
